A KEGG organism pathway
Organism: Muntiacus reevesi (Reeves' muntjac) (Eukaryotes > Animals > Mammals > Artiodactyla)
Genes are placed on KEGG's reference pathway by orthology. The organism may not use every step.

Interactions and regulation (reference wiring, genes placed by orthology):
RAPGEF4/RAPGEF3 activates the complex of RAP1A/RAP1B + RASSF5.
The complex of RAP1A/RAP1B + RASSF5 activates the complex of ITGB1 + ITGA4, the complex of ITGAL + ITGB2 and the complex of ITGAM + ITGB2.
The complex of ITGAL + ITGB2 activates VAV3/VAV2/VAV1.
The complex of ITGAL + ITGB2 acts indirectly on PTK2B.
VAV3/VAV2/VAV1 activates RHOA.
RHOA activates ROCK1/ROCK2.
ROCK1/ROCK2 activates MYL2 group (MYL2, MYL7, MYL9, MYL10, MYL11, 136166386 [MYL12], 136166387 [MYL12]).
PTK2B acts indirectly on VAV3/VAV2/VAV1.
VAV3/VAV2/VAV1 activates RAC2, CDC42 and RAC1.
JAM3 binds the complex of ITGB2 + ITGAM.
F11R binds the complex of ITGB2 + ITGAL.
VCAM1 binds the complex of ITGB1 + ITGA4 and MSN/EZR/136159251 [EZR].
VCAM1 acts indirectly on PIK3CD group (PIK3CD, PIK3CB, PIK3CA, PIK3R1, PIK3R3, PIK3R2).
MSN/EZR/136159251 [EZR] acts indirectly on ACTG1/ACTB.
PIK3CD group acts indirectly on RAC1.
RAC1 activates the complex of CYBB + CYBA + NCF2 + NCF1 + NCF4.
MSN/EZR/136159251 [EZR] binds 136155719 [ICAM1]/136166450 [ICAM1].
136155719 [ICAM1]/136166450 [ICAM1] binds the complex of ITGAL + ITGB2.
136155719 [ICAM1]/136166450 [ICAM1] activates PLCG1/PLCG2.
136155719 [ICAM1]/136166450 [ICAM1] acts indirectly on RHOA.
RHOA acts indirectly on PTK2, PXN and BCAR1.
ROCK1/ROCK2 activates MYL2 group by phosphorylation.
MYL2 group activates ACTG1/ACTB.
ACTG1/ACTB binds CTNNA1/CTNNA3/CTNNA2.
CTNNA1/CTNNA3/CTNNA2 binds CTNNB1.
THY1 binds the complex of ITGAM + ITGB2.
THY1 inhibits ARHGAP35/ARHGAP5.
ARHGAP35/ARHGAP5 inhibits RHOA.
CXCL12 binds CXCR4.
CXCR4 binds GNAI3/GNAI2/GNAI1.
CXCR4 acts indirectly on PTK2B.
GNAI3/GNAI2/GNAI1 activates PIK3CD group.
PIK3CD group activates ITK/TXK.
ITK/TXK activates VAV3/VAV2/VAV1.
JAM2 binds the complex of ITGB1 + ITGA4.
CD99/CD99L2 binds CD99/CD99L2.
PECAM1 binds CTNNB1.
PECAM1 dissociates from PECAM1.
PRKCA/PRKCB/PRKCG acts indirectly on PTK2, PXN and BCAR1.
RAP1A/RAP1B inhibits RHOA and SIPA1.
RAP1A/RAP1B binds AFDN.
CLDN10 group (CLDN10, CLDN5, CLDN7, CLDN8, CLDN17, CLDN2, CLDN9, CLDN6, CLDN4, CLDN3, CLDN15, CLDN19, CLDN12, CLDN11, CLDN14, CLDN16, CLDN1, CLDN18, CLDN25, CLDN23, OCLN, ESAM, 136176370 [CLDN], 136176909 [CLDN]) binds CLDN10 group.
CDH5 binds CTNND1 and CTNNB1.
CDH5 dissociates from CDH5.

Genes:
PIK3CD (136168397): phosphatidylinositol-4,5-bisphosphate 3-kinase catalytic subunit alpha/beta/delta [K00922; EC 2.7.1.153]
PIK3CB (136173277): phosphatidylinositol-4,5-bisphosphate 3-kinase catalytic subunit alpha/beta/delta [K00922; EC 2.7.1.153]
PIK3CA (136173768): phosphatidylinositol-4,5-bisphosphate 3-kinase catalytic subunit alpha/beta/delta [K00922; EC 2.7.1.153]
PLCG1 (136159600): phosphatidylinositol phospholipase C, gamma-1 [K01116; EC 3.1.4.11]
MMP2 (136160988): matrix metalloproteinase-2 (gelatinase A) [K01398; EC 3.4.24.24]
CTNNB1 (136166600): catenin beta 1 [K02105]
PIK3R1 (136146704): phosphoinositide-3-kinase regulatory subunit alpha/beta/delta [K02649]
PIK3R3 (136152603): phosphoinositide-3-kinase regulatory subunit alpha/beta/delta [K02649]
PIK3R2 (136155561): phosphoinositide-3-kinase regulatory subunit alpha/beta/delta [K02649]
PRKCA (136150080): classical protein kinase C alpha type [K02677; EC 2.7.11.13]
CXCR4 (136163412): C-X-C chemokine receptor type 4 [K04189]
RAPGEF4 (136165387): Rap guanine nucleotide exchange factor 4 [K04351]
RAP1A (136147565): Ras-related protein Rap-1A [K04353]
RAC1 (136160297): (RefSeq) ras-related C3 botulinum toxin substrate 1 isoform X1 [K04392]
CDC42 (136164685): (RefSeq) cell division control protein 42 homolog [K04393]
MAPK13 (136151288): p38 MAP kinase [K04441; EC 2.7.11.24]
MAPK14 (136151773): p38 MAP kinase [K04441; EC 2.7.11.24]
MAPK11 (136160594): p38 MAP kinase [K04441; EC 2.7.11.24]
MAPK12 (136175484): p38 MAP kinase [K04441; EC 2.7.11.24]
RHOA (136166831): (RefSeq) transforming protein RhoA [K04513]
ROCK1 (136166358): Rho-associated protein kinase 1 [K04514; EC 2.7.11.39]
GNAI3 (136147969): (RefSeq) guanine nucleotide-binding protein G(i) subunit alpha-3 [K04630]
GNAI2 (136166807): (RefSeq) guanine nucleotide-binding protein G(i) subunit alpha-2 [K04630]
GNAI1 (136171075): (RefSeq) guanine nucleotide-binding protein G(i) subunit alpha-1 [K04630]
CTNND1 (136176040): catenin (cadherin-associated protein), delta 1 [K05690]
CTNNA1 (136156158): catenin alpha [K05691]
CTNNA3 (136158099): catenin alpha [K05691]
CTNNA2 (136162833): catenin alpha [K05691]
ACTG1 (136149337): (RefSeq) actin, cytoplasmic 2 [K05692]
ACTB (136160283): (RefSeq) actin, cytoplasmic 1 [K05692]
ACTN4 (136161305): (RefSeq) alpha-actinin-4 isoform X1 [K05699]
ACTN1 (136172389): (RefSeq) alpha-actinin-1 isoform X1 [K05699]
VCL (136159880): (RefSeq) vinculin isoform X1 [K05700]
AFDN (136165074): afadin [K05702]
ITGAL (136158544): (RefSeq) integrin alpha-L isoform X1 [K05718]
ITGB1 (136159163): (RefSeq) integrin beta-1 isoform X1 [K05719]
PTK2 (136144691): focal adhesion kinase 1 [K05725; EC 2.7.10.2]
BCAR1 (136160845): breast cancer anti-estrogen resistance 1 [K05726]
VAV3 (136148238): guanine nucleotide exchange factor VAV [K05730]
VAV2 (136163620): guanine nucleotide exchange factor VAV [K05730]
VAV1 (136166718): guanine nucleotide exchange factor VAV [K05730]
ARHGAP35 (136161484): glucocorticoid receptor DNA-binding factor 1 [K05732]
PXN (136145411): paxillin [K05760]
MSN (136153218): (RefSeq) moesin [K05763]
PLCG2 (136160877): phosphatidylinositol phospholipase C, gamma-2 [K05859; EC 3.1.4.11]
PTK2B (136176454): focal adhesion kinase 2 [K05871; EC 2.7.10.2]
CLDN10 (136144057): (RefSeq) claudin-10 isoform X1 [K06087]
CLDN5 (136145890): (RefSeq) claudin-5 [K06087]
CLDN7 (136150308): (RefSeq) claudin-7 [K06087]
CLDN8 (136152358): (RefSeq) claudin-8 [K06087]
CLDN17 (136152479): (RefSeq) claudin-17 [K06087]
CLDN2 (136154214): (RefSeq) claudin-2 [K06087]
CLDN9 (136158454): (RefSeq) claudin-9 [K06087]
CLDN6 (136158455): (RefSeq) claudin-6 [K06087]
CLDN4 (136158570): (RefSeq) claudin-4 [K06087]
CLDN3 (136158571): (RefSeq) claudin-3 [K06087]
CLDN15 (136158587): (RefSeq) claudin-15 isoform X1 [K06087]
CLDN19 (136164618): (RefSeq) claudin-19 [K06087]
CLDN12 (136171020): (RefSeq) claudin-12 [K06087]
CLDN11 (136173297): (RefSeq) claudin-11 isoform X1 [K06087]
CLDN14 (136173462): (RefSeq) claudin-14 [K06087]
CLDN16 (136173484): (RefSeq) claudin-16 [K06087]
CLDN1 (136173604): (RefSeq) claudin-1 [K06087]
CLDN18 (136173696): (RefSeq) claudin-18 isoform X1 [K06087]
CLDN25 (136175961): (RefSeq) putative claudin-25 [K06087]
136176370: claudin-22-like [K06087]
CLDN23 (136176819): (RefSeq) claudin-23 [K06087]
136176909: putative claudin-24 [K06087]
OCLN (136146552): occludin [K06088]
F11R (136176791): junctional adhesion molecule 1 [K06089]
VASP (136161459): (RefSeq) vasodilator-stimulated phosphoprotein isoform X1 [K06274]
ITGAM (136160705): (RefSeq) integrin alpha-M [K06461]
ITGB2 (136173078): (RefSeq) integrin beta-2 [K06464]
PECAM1 (136149220): platelet/endothelial cell adhesion molecule [K06471]
ITGA4 (136165437): (RefSeq) integrin alpha-4 isoform X1 [K06483]
136155719: intercellular adhesion molecule 1 [K06490]
136166450: LOW QUALITY PROTEIN: intercellular adhesion molecule 1-like [K06490]
THY1 (136176018): (RefSeq) thy-1 membrane glycoprotein isoform X1 [K06514]
CD99 (136153252): CD99 antigen [K06520]
CD99L2 (136154281): CD99 antigen [K06520]
VCAM1 (136148413): vascular cell adhesion molecule 1 [K06527]
CDH5 (136161034): cadherin 5, type 2, VE-cadherin [K06533]
JAM2 (136152263): junctional adhesion molecule 2 [K06735]
JAM3 (136169566): junctional adhesion molecule 3 [K06785]
ESAM (136169522): endothelial cell adhesion molecule [K06787]
PTPN11 (136145444): tyrosine-protein phosphatase non-receptor type 11 [K07293; EC 3.1.3.48]
136169108: tyrosine-protein phosphatase non-receptor type 11 [K07293; EC 3.1.3.48]
ITK (136156324): IL2-inducible T-cell kinase [K07363; EC 2.7.10.2]
RAP1B (136167232): (RefSeq) ras-related protein Rap-1b [K07836]
RAC2 (136159400): Ras-related C3 botulinum toxin substrate 2 [K07860]
RHOH (136147938): Ras homolog gene family, member H [K07873]
136159251: ezrin [K08007]
EZR (136165105): (RefSeq) ezrin isoform X1 [K08007]
CYBA (136158648): cytochrome b-245, alpha polypeptide [K08009]
NCF2 (136169193): neutrophil cytosolic factor 2 [K08010]
NCF1 (136160741): neutrophil cytosolic factor 1 [K08011]
NCF4 (136159346): neutrophil cytosolic factor 4 [K08012]
SIPA1 (136169740): signal-induced proliferation-associated gene 1 [K08013]
RAPGEF3 (136167187): Rap guanine nucleotide exchange factor 3 [K08014]
RASSF5 (136168952): Ras association domain-containing protein 5 [K08015]
TXK (136148063): tyrosine-protein kinase TXK [K08016; EC 2.7.10.2]
CXCL12 (136159936): C-X-C motif chemokine 12 [K10031]
MYL2 (136145642): myosin regulatory light chain 2 [K10351]
MYL7 (136170759): myosin regulatory light chain 7 [K12754]
MYL9 (136159560): (RefSeq) myosin regulatory light polypeptide 9 [K12755]
MYL10 (136158583): myosin regulatory light chain 10 [K12756]
136166386: myosin regulatory light polypeptide 9 isoform X1 [K12757]
136166387: myosin regulatory light chain 12B [K12757]
MYL11 (136160672): (RefSeq) myosin regulatory light chain 11 [K12758]
ARHGAP5 (136146880): Rho GTPase-activating protein 5 [K13709]
ROCK2 (136163840): Rho-associated protein kinase 2 [K17388; EC 2.7.11.39]
PRKCB (136157384): classical protein kinase C beta type [K19662; EC 2.7.11.13]
PRKCG (136158932): classical protein kinase C gamma type [K19663; EC 2.7.11.13]
CYBB (136153182): NADPH oxidase 2 [K21421; EC 1.-.-.-]

This pathway is Leukocyte transendothelial migration - Muntiacus reevesi (Reeves' muntjac).
KEGG pathway mree04670
Class: Organismal Systems > Immune system
